A KEGG organism pathway
Organism: Paucimonas lemoignei (Prokaryotes > Bacteria > Betaproteobacteria > Paucimonas)
Genes are placed on KEGG's reference pathway by orthology. The organism may not use every step.

Genes:
ligB (NCTC10937_00438): NAD-dependent DNA ligase LigB [K01972; EC 6.5.1.2]
ligA (NCTC10937_03748): NAD-dependent DNA ligase LigA [K01972; EC 6.5.1.2]
polI (NCTC10937_00091): DNA polymerase I [K02335; EC 2.7.7.7]
uvrD (NCTC10937_05227): DNA-dependent helicase II [K03657; EC 5.6.2.4]
uvrA_1 (NCTC10937_02733): excinuclease ABC subunit A [K03701]
uvrA_2 (NCTC10937_04840): excinuclease ABC subunit A [K03701]
uvrB (NCTC10937_03331): excinuclease ABC subunit B [K03702]
uvrC (NCTC10937_02765): excinuclease ABC subunit C [K03703]
mfd (NCTC10937_01957): transcription-repair coupling factor [K03723; EC 5.6.2.4]
NCTC10937_02651: Uvs006 [K10844; EC 5.6.2.3]

The pathway described above: Nucleotide excision repair - Paucimonas lemoignei
KEGG pathway plg03420
Class: Genetic Information Processing > Replication and repair

Nucleotide excision repair (NER) is a mechanism to recognize and repair bulky DNA damage caused by compounds, environmental carcinogens, and exposure to UV-light. In humans hereditary defects in the NER pathway are linked to at least three diseases: xeroderma pigmentosum (XP), Cockayne syndrome (CS), and trichothiodystrophy (TTD). The repair of damaged DNA involves at least 30 polypeptides within two different sub-pathways of NER known as transcription-coupled repair (TCR-NER) and global genome repair (GGR-NER). TCR refers to the expedited repair of lesions located in the actively transcribed strand of genes by RNA polymerase II (RNAP II). In GGR-NER the first step of damage recognition involves XPC-hHR23B complex together with XPE complex (in prokaryotes, uvrAB complex). The following steps of GGR-NER and TCR-NER are similar.
